Organism: Homo sapiens
Source: HumanCyc 17.1
This pathway was predicted computationally in this organism.

Reaction steps:
1. H+ [cytosol] + NADH [mitochondrial intermembrane space] + NADP+ [mitochondrial intermembrane space] <=> NADPH [mitochondrial intermembrane space] + NAD+ [mitochondrial intermembrane space] + H+ [mitochondrial intermembrane space] (EC 1.6.1.2)
   enzyme: NAD(P) transhydrogenase, encoded by NNT; located in mitochondrial inner membrane
2. NAD+ + ATP => ADP + H+ + NADP+ (EC 2.7.1.23)
   enzyme: NAD kinase, encoded by NADK; located in cytosol
3. H2O + NADP+ => phosphate + NAD+ (EC 3.1.3.-)
   enzyme: Acid phosphatase-like protein 2, encoded by PXYLP1
   enzyme: Lysophosphatidic acid phosphatase type 6, encoded by ACP6; located in mitochondrion

Genes (4): NNT, NADK, PXYLP1, ACP6

This is the pathway NAD phosphorylation and dephosphorylation

Identifier: NADPHOS-DEPHOS-PWY
Pathway class: NAD Metabolism
Evidence: computational
